Organism: Xenorhabdus szentirmaii DSM 16338. Proteins placed by automatic annotation (unreviewed entries).

Sub-pathway: pyridoxal 5'-phosphate from pyridoxal
Step 1 of 1: pyridoxal kinase (EC 2.7.1.35). Genes: pdxY (XSR1_10248, W1ISI1)
  pyridoxal + ATP = pyridoxal 5'-phosphate + ADP + H(+) [RHEA:10224]

Sub-pathway: pyridoxal 5'-phosphate from pyridoxine 5'-phosphate
Step 1 of 1: pyridoxal 5'-phosphate synthase (EC 1.4.3.5). Genes: pdxH (XSR1_10250, W1IQN5)
  pyridoxine 5'-phosphate + O2 = pyridoxal 5'-phosphate + H2O2 [RHEA:15149]
  pyridoxamine 5'-phosphate + O2 + H2O = pyridoxal 5'-phosphate + H2O2 + NH4(+) [RHEA:15817]

Pathway: pyridoxal 5'-phosphate salvage (cofactor metabolism) in Xenorhabdus szentirmaii DSM 16338.
